# Ppp4r4
Organism: Mus musculus (translated from human by orthology)
Evidence: text mining, prediction, high-throughput screens or automatic expansion of pathway diagrams; not curated as such by hand
Identifier: Q8C0Y0
Protein name: Serine/threonine-protein phosphatase 4 regulatory subunit 4

Text-mined or predicted regulation:
1. Transcription factors without a cited paper, each regulates transcription of Ppp4r4: Cebpa, Ctcf, E2f1, Ets1, Gata3, Hnf4a, Mitf, Prdm14, Sox2, Tal1 [PAZAR, DoRothEA confidence D]; Egr1 [JASPAR, PAZAR, DoRothEA confidence C]